N(7)-methylguanine-tRNA biosynthesis in Epilithonimonas hominis

Class: tRNA modification. Proteins placed by automatic annotation (unreviewed entries).

Member: tRNA (guanine(46)-N(7))-methyltransferase (EC 2.1.1.33). Genes: trmB (SAMN05421793_12246, A0A1H6KI52)
  guanosine(46) in tRNA + S-adenosyl-L-methionine = N(7)-methylguanosine(46) in tRNA + S-adenosyl-L-homocysteine [RHEA:42708]
